Gluconeogenesis in Parageobacillus thermantarcticus

Class: Carbohydrate biosynthesis. Proteins placed by automatic annotation (unreviewed entries).

Member: glucose-6-phosphate isomerase (EC 5.3.1.9). Genes: pgi (SAMN05192569_10566, A0A1I0TT74)
  alpha-D-glucose 6-phosphate = beta-D-fructose 6-phosphate [RHEA:11816]
Member: triose-phosphate isomerase (EC 5.3.1.1). Genes: tpiA (SAMN05192569_100716, A0A1I0SWY6)
  D-glyceraldehyde 3-phosphate = dihydroxyacetone phosphate [RHEA:18585]
Member: phosphoenolpyruvate carboxykinase (ATP) (EC 4.1.1.49). Genes: pckA (SAMN05192569_1001391, A0A1I0SJY5)
  oxaloacetate + ATP = phosphoenolpyruvate + ADP + CO2 [RHEA:18617]
